Hexose metabolism in Lactobacillus porci

Class: Carbohydrate metabolism. Proteins placed by automatic annotation (unreviewed entries).

Member: maltose epimerase (EC 5.1.3.21). Genes: FYJ62_04195 (A0A6A8MCB9)
  alpha-maltose = beta-maltose [RHEA:21228]
